Glycerophospholipid metabolism in Rhodococcus rhodochrous ATCC 21198 (part 1 of 2)
Subsystem of AGORA2 Rhodococcus rhodochrous ATCC 21198, a genome-scale metabolic model of Rhodococcus rhodochrous ATCC 21198, version 2.01. It holds 150 reactions and 23 genes.

1. 14-methyl-hexa-decanoyl-ACP[acyl-carrier-protein] transferase, EC 2.3.1.180
   14-methyl-hexa-decanoyl-ACP + Coenzyme A <-> acyl carrier protein + fa12coa,Anteiso-C17:0 CoA Anteisoheptadecanoyl-CoA  (cytosol)
   Genes: g.214743.CDS.4344 or g.214743.CDS.3996 or g.214743.CDS.3282

2. 2-methylbutanoyl-CoA[acyl-carrier-protein] transferase, EC 2.3.1.180
   2-methylbutanoyl-CoA(4-) + acyl carrier protein <-> 2-methylbutanoyl-ACP,2-methylbutyryl-ACP + Coenzyme A  (cytosol)
   Genes: g.214743.CDS.3996 or g.214743.CDS.3282 or g.214743.CDS.4344

3. 12-methyl-tetra-decanoyl-ACP[acyl-carrier-protein] transferase, EC 2.3.1.180
   12-methyl-tetra-decanoyl-ACP + Coenzyme A <-> acyl carrier protein + fa4coa,Anteiso-C15:0 CoA Anteisopentadecanoyl-CoA  (cytosol)
   Genes: g.214743.CDS.3996 or g.214743.CDS.3282 or g.214743.CDS.4344

4. 2-methylpropionyl-CoA[acyl-carrier-protein] transferase, EC 2.3.1.180
   acyl carrier protein + isobutyryl-CoA(4-) <-> 2-methylpropionyl-ACP,isobutyryl-ACP + Coenzyme A  (cytosol)
   Genes: g.214743.CDS.4344 or g.214743.CDS.3282 or g.214743.CDS.3996

5. 14-methyl-pentadecanoyl-ACP[acyl-carrier-protein] transferase, EC 2.3.1.180
   14-methyl-pentadecanoyl-ACP + Coenzyme A <-> acyl carrier protein + fa6coa,Iso-C16:0 CoA Isohexadecanoyl-CoA  (cytosol)
   Genes: g.214743.CDS.4344 or g.214743.CDS.3282 or g.214743.CDS.3996

6. 15-methyl-hexa-decanoyl-ACP[acyl-carrier-protein] transferase, EC 2.3.1.180
   15-methyl-hexa-decanoyl-ACP + Coenzyme A <-> acyl carrier protein + fa11coa, Iso-C17:0 CoA Isoheptadecanoyl-CoA  (cytosol)
   Genes: g.214743.CDS.3282 or g.214743.CDS.3996 or g.214743.CDS.4344

7. 13-methyl-tetra-decanoyl-ACP[acyl-carrier-protein] transferase, EC 2.3.1.180
   13-methyl-tetra-decanoyl-ACP + Coenzyme A <-> acyl carrier protein + fa3coa,Iso-C15:0 CoA Isopentadecanoyl-CoA  (cytosol)
   Genes: g.214743.CDS.3996 or g.214743.CDS.3282 or g.214743.CDS.4344

8. 12-methyl-tridecanoyl-ACP[acyl-carrier-protein] transferase, EC 2.3.1.180
   12-methyl-tridecanoyl-ACP + Coenzyme A <-> acyl carrier protein + fa1coa,Iso-C14:0 CoA Isotetradecanoyl-CoA  (cytosol)
   Genes: g.214743.CDS.4344 or g.214743.CDS.3282 or g.214743.CDS.3996

9. 3-methylbutanoyl-CoA[acyl-carrier-protein] transferase, EC 2.3.1.180
   acyl carrier protein + Isovaleryl-CoA <-> 3-methylbutanoyl-ACP,isovaleryl-ACP + Coenzyme A  (cytosol)
   Genes: g.214743.CDS.3996 or g.214743.CDS.3282 or g.214743.CDS.4344

10. hexadecanoyl-ACP[acyl-carrier-protein] transferase, EC 2.3.1.180
   Coenzyme A + Palmitoyl-ACP (n-C16:0ACP) <-> acyl carrier protein + Palmitoyl-CoA (n-C16:0CoA)  (cytosol)
   Genes: g.214743.CDS.4344 or g.214743.CDS.3282 or g.214743.CDS.3996

11. stearyl-ACP[acyl-carrier-protein] transferase, EC 2.3.1.180
   Coenzyme A + Octadecanoyl-ACP (n-C18:0ACP) <-> acyl carrier protein + Stearoyl-CoA (n-C18:0CoA)  (cytosol)
   Genes: g.214743.CDS.4344 or g.214743.CDS.3996 or g.214743.CDS.3282

12. tetradecanoyl-ACP[acyl-carrier-protein] transferase, EC 2.3.1.180
   Coenzyme A + Myristoyl-ACP (n-C14:0ACP) <-> acyl carrier protein + Tetradecanoyl-CoA (n-C14:0CoA)  (cytosol)
   Genes: g.214743.CDS.3282 or g.214743.CDS.3996 or g.214743.CDS.4344

13. myristoyl-1-acylglycerol-3-phosphate O-acyltransferase, EC 2.3.1.51
   1-tetradecanoyl-sn-glycerol 3-phosphate + Tetradecanoyl-CoA (n-C14:0CoA) -> Coenzyme A + 1,2-ditetradecanoyl-sn-glycerol 3-phosphate  (cytosol)
   Genes: g.214743.CDS.3558 or g.214743.CDS.3475 or g.214743.CDS.3302 or g.214743.CDS.2860

14. CDP-diacylglycerol synthetase (n-C14:0), EC 2.7.7.41
   CTP + proton + 1,2-ditetradecanoyl-sn-glycerol 3-phosphate -> CDP-1,2-ditetradecanoylglycerol + Diphosphate  (cytosol)
   Genes: g.214743.CDS.3115

15. Phosphatidylglycerol synthase (n-C14:0), EC 2.7.8.5
   CDP-1,2-ditetradecanoylglycerol + Glycerol 3-phosphate -> CMP + proton + Phosphatidylglycerophosphate (ditetradecanoyl, n-C14:0)  (cytosol)
   Genes: g.214743.CDS.1878 or g.214743.CDS.1443 or g.214743.CDS.4318

16. Phosphatidylserine syntase (n-C14:0), EC 2.7.8.8
   CDP-1,2-ditetradecanoylglycerol + L-serine -> CMP + proton + phosphatidylserine (ditetradecanoyl, n-C14:0)  (cytosol)
   Genes: g.214743.CDS.6042

17. Phosphatidylserine decarboxylase (n-C14:0), EC 4.1.1.65
   proton + phosphatidylserine (ditetradecanoyl, n-C14:0) -> Carbon dioxide + phosphatidylethanolamine (ditetradecanoyl, n-C14:0)  (cytosol)
   Genes: g.214743.CDS.6054

18. stearoyl-1-acylglycerol-3-phosphate O-acyltransferase, EC 2.3.1.51
   1-octadecanoyl-sn-glycerol 3-phosphate + Stearoyl-CoA (n-C18:0CoA) -> Coenzyme A + 1,2-dioctadecanoyl-sn-glycerol 3-phosphate  (cytosol)
   Genes: g.214743.CDS.3475 or g.214743.CDS.2860 or g.214743.CDS.3302 or g.214743.CDS.3558

19. CDP-diacylglycerol synthetase (n-C18:0), EC 2.7.7.41
   CTP + proton + 1,2-dioctadecanoyl-sn-glycerol 3-phosphate -> CDP-1,2-dioctadecanoylglycerol + Diphosphate  (cytosol)
   Genes: g.214743.CDS.3115

20. Phosphatidylglycerol synthase (n-C18:0), EC 2.7.8.5
   CDP-1,2-dioctadecanoylglycerol + Glycerol 3-phosphate -> CMP + proton + Phosphatidylglycerophosphate (dioctadecanoyl, n-C18:0)  (cytosol)
   Genes: g.214743.CDS.4318 or g.214743.CDS.1443 or g.214743.CDS.1878

21. phosphatidylglycerol phosphate phosphatase (n-C18:0), EC 3.1.3.27
   Water + Phosphatidylglycerophosphate (dioctadecanoyl, n-C18:0) -> Phosphatidylglycerol (dioctadecanoyl, n-C18:0) + hydrogenphosphate  (cytosol)

22. stearoyl-cardiolipin synthase, EC 2.7.8.-
   2 Phosphatidylglycerol (dioctadecanoyl, n-C18:0) <-> cardiolipin (tetraoctadecanoyl, n-C18:0) + Glycerol  (cytosol)

23. anteisoheptadecanoyl-cardiolipin synthase, EC 2.7.8.-
   2 Phosphatidylglycerol (14-methyl-hexadecanoyl, anteiso-C17) <-> cardiolipin (14-methyl-hexadecanoyl, anteiso-C17) + Glycerol  (cytosol)

24. isoheptadecanoyl-cardiolipin synthase, EC 2.7.8.-
   2 Phosphatidylglycerol (15-methyl-hexadecanoyl, iso-C17) <-> cardiolipin (15-methyl-hexadecanoyl, iso-C17) + Glycerol  (cytosol)

25. Glycerol Kinase, EC 2.7.1.30
   ATP + Glycerol -> ADP + Glycerol 3-phosphate + proton  (cytosol)
   Genes: g.214743.CDS.4810

26. glycerol-3-phosphate acyltransferase (C12:0), EC 2.3.1.15
   Dodecanoyl-ACP (n-C12:0ACP) + Glycerol 3-phosphate -> 1-acyl-sn-glycerol 3-phosphate(2-) + acyl carrier protein  (cytosol)
   Genes: g.214743.CDS.3617

27. 1-tetradecanoyl-sn-glycerol 3-phosphate O-acyltransferase (n-C12:0), EC 2.3.1.51
   1-acyl-sn-glycerol 3-phosphate(2-) + Dodecanoyl-ACP (n-C12:0ACP) -> acyl carrier protein + 1,2-didodecanoyl-sn-glycerol 3-phosphate  (cytosol)
   Genes: g.214743.CDS.3558 or g.214743.CDS.3302 or g.214743.CDS.2860 or g.214743.CDS.3475

28. CDP-diacylglycerol synthetase (n-C12:0), EC 2.7.7.41
   CTP + proton + 1,2-didodecanoyl-sn-glycerol 3-phosphate -> CDP-1,2-didodecanoylglycerol + Diphosphate  (cytosol)
   Genes: g.214743.CDS.3115

29. Phosphatidylglycerol synthase (n-C12:0), EC 2.7.8.5
   CDP-1,2-didodecanoylglycerol + Glycerol 3-phosphate -> CMP + proton + Phosphatidylglycerophosphate (didodecanoyl, n-C12:0)  (cytosol)
   Genes: g.214743.CDS.4318 or g.214743.CDS.1443 or g.214743.CDS.1878

30. Phosphatidylserine syntase (n-C12:0), EC 2.7.8.8
   CDP-1,2-didodecanoylglycerol + L-serine -> CMP + proton + phosphatidylserine (didodecanoyl, n-C12:0)  (cytosol)
   Genes: g.214743.CDS.6042

31. Phosphatidylserine decarboxylase (n-C12:0), EC 4.1.1.65
   proton + phosphatidylserine (didodecanoyl, n-C12:0) -> Carbon dioxide + phosphatidylethanolamine (didodecanoyl, n-C12:0)  (cytosol)
   Genes: g.214743.CDS.6054

32. Lysophospholipase L1 (2-acylglycerophosphotidate, n-C12:0), EC 3.1.1.5
   1-acyl-sn-glycerol 3-phosphate(2-) + Water -> laurate + Glycerol 3-phosphate + proton  (cytosol)
   Genes: g.214743.CDS.3562 or g.214743.CDS.2182

33. glycerol-3-phosphate acyltransferase (C14:0), EC 2.3.1.15
   Glycerol 3-phosphate + Myristoyl-ACP (n-C14:0ACP) -> 1-tetradecanoyl-sn-glycerol 3-phosphate + acyl carrier protein  (cytosol)
   Genes: g.214743.CDS.3617

34. 1-tetradecanoyl-sn-glycerol 3-phosphate O-acyltransferase (n-C14:0), EC 2.3.1.51
   1-tetradecanoyl-sn-glycerol 3-phosphate + Myristoyl-ACP (n-C14:0ACP) -> acyl carrier protein + 1,2-ditetradecanoyl-sn-glycerol 3-phosphate  (cytosol)
   Genes: g.214743.CDS.2860 or g.214743.CDS.3302 or g.214743.CDS.3475 or g.214743.CDS.3558

35. Lysophospholipase L1 (2-acylglycerophosphotidate, n-C14:0), EC 3.1.1.5
   1-tetradecanoyl-sn-glycerol 3-phosphate + Water -> Glycerol 3-phosphate + proton + tetradecanoate (n-C14:0)  (cytosol)
   Genes: g.214743.CDS.2182 or g.214743.CDS.3562

36. glycerol-3-phosphate acyltransferase (C14:1), EC 2.3.1.15
   Glycerol 3-phosphate + cis-tetradec-7-enoyl-[acyl-carrier protein] (n-C14:1) -> 1-tetradec-7-enoyl-sn-glycerol 3-phosphate + acyl carrier protein  (cytosol)
   Genes: g.214743.CDS.3617

37. 1-tetradec-7-enoyl-sn-glycerol 3-phosphate O-acyltransferase (n-C14:1), EC 2.3.1.51
   1-tetradec-7-enoyl-sn-glycerol 3-phosphate + cis-tetradec-7-enoyl-[acyl-carrier protein] (n-C14:1) -> acyl carrier protein + 1,2-ditetradec-7-enoyl-sn-glycerol 3-phosphate  (cytosol)
   Genes: g.214743.CDS.3558 or g.214743.CDS.3475 or g.214743.CDS.2860 or g.214743.CDS.3302

38. CDP-diacylglycerol synthetase (n-C14:1), EC 2.7.7.41
   CTP + proton + 1,2-ditetradec-7-enoyl-sn-glycerol 3-phosphate -> CDP-1,2-ditetradec-7-enoylglycerol + Diphosphate  (cytosol)
   Genes: g.214743.CDS.3115

39. Phosphatidylglycerol synthase (n-C14:1), EC 2.7.8.5
   CDP-1,2-ditetradec-7-enoylglycerol + Glycerol 3-phosphate -> CMP + proton + Phosphatidylglycerophosphate (ditetradec-7-enoyl, n-C14:1)  (cytosol)
   Genes: g.214743.CDS.4318 or g.214743.CDS.1443 or g.214743.CDS.1878

40. Phosphatidylserine syntase (n-C14:1), EC 2.7.8.8
   CDP-1,2-ditetradec-7-enoylglycerol + L-serine -> CMP + proton + phosphatidylserine (ditetradec-7-enoyl, n-C14:1)  (cytosol)
   Genes: g.214743.CDS.6042

41. Phosphatidylserine decarboxylase (n-C14:1), EC 4.1.1.65
   proton + phosphatidylserine (ditetradec-7-enoyl, n-C14:1) -> Carbon dioxide + phosphatidylethanolamine (ditetradec-7-enoyl, n-C14:1)  (cytosol)
   Genes: g.214743.CDS.6054

42. Lysophospholipase L1 (2-acylglycerophosphotidate, n-C14:1), EC 3.1.1.5
   1-tetradec-7-enoyl-sn-glycerol 3-phosphate + Water -> Glycerol 3-phosphate + proton + tetradecenoate (n-C14:1)  (cytosol)
   Genes: g.214743.CDS.2182 or g.214743.CDS.3562

43. glycerol-3-phosphate acyltransferase (C16:0), EC 2.3.1.15
   Glycerol 3-phosphate + Palmitoyl-ACP (n-C16:0ACP) -> 1-hexadecanoyl-sn-glycerol 3-phosphate + acyl carrier protein  (cytosol)
   Genes: g.214743.CDS.3617

44. palmitoyl-1-acylglycerol-3-phosphate O-acyltransferase, EC 2.3.1.51
   1-hexadecanoyl-sn-glycerol 3-phosphate + Palmitoyl-CoA (n-C16:0CoA) -> Coenzyme A + 1,2-dihexadecanoyl-sn-glycerol 3-phosphate  (cytosol)
   Genes: g.214743.CDS.3558 or g.214743.CDS.2860 or g.214743.CDS.3302 or g.214743.CDS.3475

45. CDP-diacylglycerol synthetase (n-C16:0), EC 2.7.7.41
   CTP + proton + 1,2-dihexadecanoyl-sn-glycerol 3-phosphate -> CDP-1,2-dihexadecanoylglycerol + Diphosphate  (cytosol)
   Genes: g.214743.CDS.3115

46. Phosphatidylglycerol synthase (n-C16:0), EC 2.7.8.5
   CDP-1,2-dihexadecanoylglycerol + Glycerol 3-phosphate -> CMP + proton + Phosphatidylglycerophosphate (dihexadecanoyl, n-C16:0)  (cytosol)
   Genes: g.214743.CDS.1443 or g.214743.CDS.1878 or g.214743.CDS.4318

47. Phosphatidylserine syntase (n-C16:0), EC 2.7.8.8
   CDP-1,2-dihexadecanoylglycerol + L-serine -> CMP + proton + phosphatidylserine (dihexadecanoyl, n-C16:0)  (cytosol)
   Genes: g.214743.CDS.6042

48. Phosphatidylserine decarboxylase (n-C16:0), EC 4.1.1.65
   proton + phosphatidylserine (dihexadecanoyl, n-C16:0) -> Carbon dioxide + phosphatidylethanolamine (dihexadecanoyl, n-C16:0)  (cytosol)
   Genes: g.214743.CDS.6054

49. 1-hexadecanoyl-sn-glycerol 3-phosphate O-acyltransferase (n-C16:0), EC 2.3.1.51
   1-hexadecanoyl-sn-glycerol 3-phosphate + Palmitoyl-ACP (n-C16:0ACP) -> acyl carrier protein + 1,2-dihexadecanoyl-sn-glycerol 3-phosphate  (cytosol)
   Genes: g.214743.CDS.3302 or g.214743.CDS.2860 or g.214743.CDS.3475 or g.214743.CDS.3558

50. Lysophospholipase L1 (2-acylglycerophosphotidate, n-C16:0), EC 3.1.1.5
   1-hexadecanoyl-sn-glycerol 3-phosphate + Water -> Glycerol 3-phosphate + proton + Hexadecanoate (n-C16:0)  (cytosol)
   Genes: g.214743.CDS.2182 or g.214743.CDS.3562

51. glycerol-3-phosphate acyltransferase (C16:1), EC 2.3.1.15
   Glycerol 3-phosphate + cis-hexadec-9-enoyl-[acyl-carrier protein] (n-C16:1) -> 1-hexadec-9-enoyl-sn-glycerol 3-phosphate + acyl carrier protein  (cytosol)
   Genes: g.214743.CDS.3617

52. 1-hexadec-7-enoyl-sn-glycerol 3-phosphate O-acyltransferase (n-C16:1), EC 2.3.1.51
   1-hexadec-9-enoyl-sn-glycerol 3-phosphate + cis-hexadec-9-enoyl-[acyl-carrier protein] (n-C16:1) -> acyl carrier protein + 1,2-dihexadec-9-enoyl-sn-glycerol 3-phosphate  (cytosol)
   Genes: g.214743.CDS.3558 or g.214743.CDS.3475 or g.214743.CDS.2860 or g.214743.CDS.3302

53. CDP-diacylglycerol synthetase (n-C16:1), EC 2.7.7.41
   CTP + proton + 1,2-dihexadec-9-enoyl-sn-glycerol 3-phosphate -> CDP-1,2-dihexadec-9-enoylglycerol + Diphosphate  (cytosol)
   Genes: g.214743.CDS.3115

54. Phosphatidylglycerol synthase (n-C16:1), EC 2.7.8.5
   CDP-1,2-dihexadec-9-enoylglycerol + Glycerol 3-phosphate -> CMP + proton + Phosphatidylglycerophosphate (dihexadec-9-enoyl, n-C16:1)  (cytosol)
   Genes: g.214743.CDS.4318 or g.214743.CDS.1878 or g.214743.CDS.1443

55. Phosphatidylserine syntase (n-C16:1), EC 2.7.8.8
   CDP-1,2-dihexadec-9-enoylglycerol + L-serine -> CMP + proton + phosphatidylserine (dihexadec-9-enoyl, n-C16:1)  (cytosol)
   Genes: g.214743.CDS.6042

56. Phosphatidylserine decarboxylase (n-C16:1), EC 4.1.1.65
   proton + phosphatidylserine (dihexadec-9-enoyl, n-C16:1) -> Carbon dioxide + phosphatidylethanolamine (dihexadec-9enoyl, n-C16:1)  (cytosol)
   Genes: g.214743.CDS.6054

57. Lysophospholipase L1 (2-acylglycerophosphotidate, n-C16:1), EC 3.1.1.5
   1-hexadec-9-enoyl-sn-glycerol 3-phosphate + Water -> Glycerol 3-phosphate + proton + Hexadecenoate (n-C16:1)  (cytosol)
   Genes: g.214743.CDS.2182 or g.214743.CDS.3562

58. glycerol-3-phosphate acyltransferase (C18:0), EC 2.3.1.15
   Glycerol 3-phosphate + Octadecanoyl-ACP (n-C18:0ACP) -> 1-octadecanoyl-sn-glycerol 3-phosphate + acyl carrier protein  (cytosol)
   Genes: g.214743.CDS.3617

59. 1-octadecanoyl-sn-glycerol 3-phosphate O-acyltransferase (n-C18:0), EC 2.3.1.51
   1-octadecanoyl-sn-glycerol 3-phosphate + Octadecanoyl-ACP (n-C18:0ACP) -> acyl carrier protein + 1,2-dioctadecanoyl-sn-glycerol 3-phosphate  (cytosol)
   Genes: g.214743.CDS.3558 or g.214743.CDS.3475 or g.214743.CDS.2860 or g.214743.CDS.3302

60. Lysophospholipase L1 (2-acylglycerophosphotidate, n-C18:0), EC 3.1.1.5
   1-octadecanoyl-sn-glycerol 3-phosphate + Water -> Glycerol 3-phosphate + proton + octadecanoate (n-C18:0)  (cytosol)
   Genes: g.214743.CDS.2182 or g.214743.CDS.3562

61. glycerol-3-phosphate acyltransferase (C18:1), EC 2.3.1.15
   Glycerol 3-phosphate + cis-octadec-11-enoyl-[acyl-carrier protein] (n-C18:1) -> 1-octadec-11-enoyl-sn-glycerol 3-phosphate + acyl carrier protein  (cytosol)
   Genes: g.214743.CDS.3617

62. 1-octadec-7-enoyl-sn-glycerol 3-phosphate O-acyltransferase (n-C18:1), EC 2.3.1.51
   1-octadec-11-enoyl-sn-glycerol 3-phosphate + cis-octadec-11-enoyl-[acyl-carrier protein] (n-C18:1) -> acyl carrier protein + 1,2-dioctadec-11-enoyl-sn-glycerol 3-phosphate  (cytosol)
   Genes: g.214743.CDS.3475 or g.214743.CDS.2860 or g.214743.CDS.3302 or g.214743.CDS.3558

63. CDP-diacylglycerol synthetase (n-C18:1), EC 2.7.7.41
   CTP + proton + 1,2-dioctadec-11-enoyl-sn-glycerol 3-phosphate -> CDP-1,2-dioctadec-11-enoylglycerol + Diphosphate  (cytosol)
   Genes: g.214743.CDS.3115

64. Phosphatidylglycerol synthase (n-C18:1), EC 2.7.8.5
   CDP-1,2-dioctadec-11-enoylglycerol + Glycerol 3-phosphate -> CMP + proton + Phosphatidylglycerophosphate (dioctadec-11-enoyl, n-C18:1)  (cytosol)
   Genes: g.214743.CDS.4318 or g.214743.CDS.1443 or g.214743.CDS.1878

65. Phosphatidylserine syntase (n-C18:1), EC 2.7.8.8
   CDP-1,2-dioctadec-11-enoylglycerol + L-serine -> CMP + proton + phosphatidylserine (dioctadec-11-enoyl, n-C18:1)  (cytosol)
   Genes: g.214743.CDS.6042

66. Phosphatidylserine decarboxylase (n-C18:1), EC 4.1.1.65
   proton + phosphatidylserine (dioctadec-11-enoyl, n-C18:1) -> Carbon dioxide + phosphatidylethanolamine (dioctadec-11-enoyl, n-C18:1)  (cytosol)
   Genes: g.214743.CDS.6054

67. Lysophospholipase L1 (2-acylglycerophosphotidate, n-C18:1), EC 3.1.1.5
   1-octadec-11-enoyl-sn-glycerol 3-phosphate + Water -> Glycerol 3-phosphate + proton + octadecenoate (n-C18:1)  (cytosol)
   Genes: g.214743.CDS.3562 or g.214743.CDS.2182

68. anteisopentadecanoyl-glycerol-3-phosphate O-acyltransferase, EC 2.3.1.15
   fa4coa,Anteiso-C15:0 CoA Anteisopentadecanoyl-CoA + Glycerol 3-phosphate + proton -> 1-anteisopentadecanoyl-sn-glycerol 3-phosphate (12-methyl-tetradecanoyl, anteiso-C15) + Coenzyme A  (cytosol)
   Genes: g.214743.CDS.3617

69. anteisopentadecanoyl-1-acylglycerol-3-phosphate O-acyltransferase, EC 2.3.1.51
   1-anteisopentadecanoyl-sn-glycerol 3-phosphate (12-methyl-tetradecanoyl, anteiso-C15) + fa4coa,Anteiso-C15:0 CoA Anteisopentadecanoyl-CoA -> Coenzyme A + proton + 1,2-dianteisopentadecanoyl-sn-glycerol 3-phosphate (12-methyl-tetradecanoyl, anteiso-C15)  (cytosol)
   Genes: g.214743.CDS.3558 or g.214743.CDS.3475 or g.214743.CDS.2860 or g.214743.CDS.3302

70. anteisopentadecanoyl-phosphatidate cytidylyltransferase, EC 2.7.7.41
   CTP + proton + 1,2-dianteisopentadecanoyl-sn-glycerol 3-phosphate (12-methyl-tetradecanoyl, anteiso-C15) -> CDP-1,2-dianteisopentadecanoylglycerol (12-methyl-tetradecanoyl, anteiso-C15) + Diphosphate  (cytosol)
   Genes: g.214743.CDS.3115

71. anteisopentadecanoyl-CDPdiacylglycerolsn-glycerol-3-phosphate 3-phosphatidyltransferase, EC 2.7.8.5
   CDP-1,2-dianteisopentadecanoylglycerol (12-methyl-tetradecanoyl, anteiso-C15) + Glycerol 3-phosphate -> CMP + proton + Phosphatidylglycerophosphate (12-methyl-tetradecanoyl, anteiso-C15)  (cytosol)
   Genes: g.214743.CDS.1443 or g.214743.CDS.1878 or g.214743.CDS.4318

72. anteisopentadecanoyl-CDPdiacylglycerol-serine O-phosphatidyltransferase, EC 2.7.8.8
   CDP-1,2-dianteisopentadecanoylglycerol (12-methyl-tetradecanoyl, anteiso-C15) + L-serine -> CMP + proton + Phosphatidylserine (12-methyl-tetradecanoyl, anteiso-C15)  (cytosol)
   Genes: g.214743.CDS.6042

73. anteisopentadecanoyl-phosphatidylserine decarboxylase, EC 4.1.1.65
   proton + Phosphatidylserine (12-methyl-tetradecanoyl, anteiso-C15) -> Carbon dioxide + Phosphatidylethanolamine (12-methyl-tetradecanoyl, anteiso-C15)  (cytosol)
   Genes: g.214743.CDS.6054

74. anteisoheptadecanoyl-glycerol-3-phosphate O-acyltransferase, EC 2.3.1.15
   fa12coa,Anteiso-C17:0 CoA Anteisoheptadecanoyl-CoA + Glycerol 3-phosphate -> 1-anteisoheptadecanoyl-sn-glycerol 3-phosphate (14-methyl-hexadecanoyl, anteiso-C17) + Coenzyme A  (cytosol)
   Genes: g.214743.CDS.3617

75. anteisoheptadecanoyl-1-acylglycerol-3-phosphate O-acyltransferase, EC 2.3.1.51
   1-anteisoheptadecanoyl-sn-glycerol 3-phosphate (14-methyl-hexadecanoyl, anteiso-C17) + fa12coa,Anteiso-C17:0 CoA Anteisoheptadecanoyl-CoA -> Coenzyme A + 1,2-dianteisoheptadecanoyl-sn-glycerol 3-phosphate (14-methyl-hexadecanoyl, anteiso-C17)  (cytosol)
   Genes: g.214743.CDS.3558 or g.214743.CDS.3302 or g.214743.CDS.2860 or g.214743.CDS.3475

76. anteisoheptadecanoyl-phosphatidate cytidylyltransferase, EC 2.7.7.41
   CTP + proton + 1,2-dianteisoheptadecanoyl-sn-glycerol 3-phosphate (14-methyl-hexadecanoyl, anteiso-C17) -> CDP-1,2-dianteisoheptadecanoylglycerol (14-methyl-hexadecanoyl, anteiso-C17) + Diphosphate  (cytosol)
   Genes: g.214743.CDS.3115

77. anteisoheptadecanoyl-CDPdiacylglycerolsn-glycerol-3-phosphate 3-phosphatidyltransferase, EC 2.7.8.5
   CDP-1,2-dianteisoheptadecanoylglycerol (14-methyl-hexadecanoyl, anteiso-C17) + Glycerol 3-phosphate -> CMP + proton + Phosphatidylglycerophosphate (14-methyl-hexadecanoyl, anteiso-C17)  (cytosol)
   Genes: g.214743.CDS.1878 or g.214743.CDS.1443 or g.214743.CDS.4318